Organism: Cucumis sativus
Source: MapMan bin assignment (MapMan store resource 536)

Genes assigned to this bin (1):
- csav3_2g029460

MapMan bin: RNA processing > RNA modification > tRNA maturation > tRNA methylation > TRM6-TRM61 tRNA adenine-methyltransferase complex > component TRM6
Identifier: 16.2.4.12.1.2
Parent bin: RNA processing > RNA modification > tRNA maturation > tRNA methylation > TRM6-TRM61 tRNA adenine-methyltransferase complex
